Riboflavin metabolism in Parvimonas parva
Subsystem of 2769485.3 (emmamglass/ProbioticsAndWomensHealth), a genome-scale metabolic model of Parvimonas parva. It holds 3 reactions and 4 genes.
The model file names no subsystems; reactions are grouped by the subsystem or pathway that their identifiers have in BiGG, VMH, KEGG or MetaCyc, so a group may be only a fragment of its pathway.
The model names genes by KEGG entries, such as pmic:NW74_02170. These are probably homologs, not this organism's own genes.

- Riboflavin + ATP <=> FMN + ADP in the cytosol. ATP:riboflavin 5'-phosphotransferase (EC 2.7.1.26), encoded by pmic:NW74_02170 or sbr:SY1_23010.
- ATP + FMN => FAD + PPi in the cytosol. ATP:FMN adenylyltransferase (EC 2.7.7.2), encoded by pmic:NW74_02170 or sbr:SY1_23010.
- 5-Amino-6--5-phosphoribitylaminouracil + H2O => 4--1-D-Ribitylamino-5-aminouracil + Phosphate in the cytosol. 5-amino-6-(5-phosphoribitylamino)uracil phosphatase (EC 3.1.3.-, 3.1.3.104), encoded by plv:ERIC2_c29870 or aaxa:NCTC10138_00731.